Organism: Malus domestica
Source: MapMan bin assignment (PLAZA 5.0)

Genes assigned to this bin (2):
- MD00G1128300
- MD04G1028800

MapMan bin: Protein translocation > nucleus > nucleocytoplasmic transport > cargo receptor activities > import karyopherin (SAD2/EMA1)
Identifier: 23.5.1.2.8
Parent bin: Protein translocation > nucleus > nucleocytoplasmic transport > cargo receptor activities
